Organism: Erigeron canadensis
Source: MapMan bin assignment (PLAZA 5.0)

Genes assigned to this bin (1):
- ECA236G0908

MapMan bin: RNA biosynthesis > transcriptional regulation > Homeobox  transcription factor superfamily > transcription factor (LD)
Identifier: 15.5.3.9
Parent bin: RNA biosynthesis > transcriptional regulation > Homeobox  transcription factor superfamily
